D-tagatose 6-phosphate degradation in Caloranaerobacter azorensis DSM 13643

Class: Carbohydrate metabolism. Proteins placed by automatic annotation (unreviewed entries).

Sub-pathway: D-glyceraldehyde 3-phosphate and glycerone phosphate from D-tagatose 6-phosphate
Step 1 of 2: tagatose-6-phosphate kinase (EC 2.7.1.144). Genes: SAMN02745135_01923 (A0A1M5VGV7), SAMN02745135_02197 (A0A1M5VYF6)
  D-tagatofuranose 6-phosphate + ATP = D-tagatofuranose 1,6-bisphosphate + ADP + H(+) [RHEA:12420]

Not placed at a step:
Other members. Genes: SAMN02745135_02196 (A0A1M5VYE1)
